NAD(+) biosynthesis in Cerasicoccus arenae

Class: Cofactor biosynthesis. Proteins placed by automatic annotation (unreviewed entries).

Sub-pathway: deamido-NAD(+) from nicotinate D-ribonucleotide
Step 1 of 1: nicotinate-nucleotide adenylyltransferase (EC 2.7.7.18). Genes: nadD (GCM10007047_01610, A0A8J3GDC2)
  nicotinate beta-D-ribonucleotide + ATP + H(+) = deamido-NAD(+) + diphosphate [RHEA:22860]

Sub-pathway: NAD(+) from deamido-NAD(+) (L-Gln route)
Step 1 of 1: NAD(+) synthase (glutamine-hydrolyzing) (EC 6.3.5.1). Genes: nadE (GCM10007047_16280, A0A8J3GDD6)
  deamido-NAD(+) + L-glutamine + ATP + H2O = L-glutamate + AMP + diphosphate + NAD(+) + H(+) [RHEA:24384]

Sub-pathway: iminoaspartate from L-aspartate (oxidase route)
Step 1 of 1: L-aspartate oxidase (EC 1.4.3.16). Genes: nadB (GCM10007047_07850, A0A8J3D9T5)
  L-aspartate + O2 = iminosuccinate + H2O2 [RHEA:25876]

Not placed at a step:
Other members. Genes: nadA (GCM10007047_14190, A0A8J3DJ74), GCM10007047_18720 (A0A8J3GEB4)
